Organism: Phytophthora kernoviae. Proteins placed by automatic annotation (unreviewed entries).

Sub-pathway: acetoacetate from (S)-3-hydroxy-3-methylglutaryl-CoA
Step 1 of 1: hydroxymethylglutaryl-CoA lyase (EC 4.1.3.4). Genes: BBO99_00000730 (A0A421H201)
  (3S)-3-hydroxy-3-methylglutaryl-CoA = acetoacetate + acetyl-CoA [RHEA:24404]

Pathway: (S)-3-hydroxy-3-methylglutaryl-CoA degradation (metabolic intermediate metabolism) in Phytophthora kernoviae.
